Organism: Solanum lycopersicum
Source: MapMan bin assignment (MapMan store resource 539)

Bridging factor (1):
Solyc02g093820

Retrotranslocase (2):
Solyc05g026310 Solyc02g080380

MapMan bin: Protein homeostasis > ubiquitin-proteasome system > membrane-associated protein degradation > ER-associated protein degradation (ERAD) > substrate extraction
Identifier: 19.2.4.2.2
Parent bin: Protein homeostasis > ubiquitin-proteasome system > membrane-associated protein degradation > ER-associated protein degradation (ERAD)
Child terms with annotated genes: Protein homeostasis > ubiquitin-proteasome system > membrane-associated protein degradation > ER-associated protein degradation (ERAD) > substrate extraction > substrate-to-CDC48 bridging factor (PUX1) (1); Protein homeostasis > ubiquitin-proteasome system > membrane-associated protein degradation > ER-associated protein degradation (ERAD) > substrate extraction > membrane protein retrotranslocase (DFM1) (2)
